Exchange and demand reactions in Microbulbifer donghaiensis CGMCC 1 7063
Subsystem of EMBL GEMs Microbulbifer donghaiensis CGMCC 1 7063, a genome-scale metabolic model of Microbulbifer donghaiensis CGMCC 1 7063. It holds 192 reactions.

Boundary reactions, extracellular space, both ways: (S)-Propane-1,2-diol; D-Glucose; H2O; H+; 2-Phosphoglycolate; 3,4-Dihydroxybenzoate; L-Leucine; 3-Hydroxypropanoate; 3-Methylbutanoic acid; 3-Oxoadipate; L-alanine-D-glutamate-meso-2,6-diaminoheptanedioate; 4-Hydroxybenzaldehyde; 4-Hydroxy-benzyl alcohol; 4-Hydroxyphenylacetaldehyde; L-Alanine; 4-Hydroxy-L-threonine; Chloride; L-alanine-D-glutamate-meso-2,6-diaminoheptanedioate-D-alanine; Dextrin; Starch; L-Arabinose; L Arabinitol; 4-Aminobutanoate; Acetaldehyde; Acetate; Choline; Phosphate; O-Acetyl-L-serine; Adenosine; Inosine; Ammonium; Adenine; Agmatine; L-Malate; D-Alanyl-D-alanine; L-Asparagine; L-Cysteine; D-Alanine; L-Glutamine; Glycine; L-Serine; L-Threonine; L-Arginine; Cys-Gly; N-Acetyl-D-glucosamine(anhydrous)N-Acetylmuramic acid; D Arabinose; Fe3+; L-Lysine; Ornithine; L-Aspartate; Arsenite; Arsenate; Potassium; L-Proline; Methanol; Butanol; Butyrate (n-C4:0); Benzaldehyde; Benzoate; Calcium; 1,5-Diaminopentane; Choline sulfate; N,N'-diacetylchitobiose; Citrate; Magnesium; Mn2+; Co2+; Zinc; Succinate; Formate; Oxalate; CO2; Cytosine; Cu2+; Cu+; Hydrogen cyanide; O2; D-Cysteine; L-Glutamate; Cytidine; Diacetyl; Decanoate (n-C10:0); Dodecanoate (n-C12:0); Dihydroxyacetone; Dimethyl sulfide; Dimethyl sulfoxide; D-Serine; Phosphoethanolamine KDO(2)-lipid (A); D-Galacturonate; Hexadecanoate (n-C16:0); Hexadecenoate (n-C16:1); Octadecanoate (n-C18:0); Octadecenoate (n-C18:1); Tetradecanoate (n-C14:0); Ethanolamine; Ethanol; H2; Formaldehyde; Fe2+; Enterochelin; Fe-enterobactin; Formamide; D-Fructose; Fumarate; Sn-Glycero-3-phosphocholine; Sn-Glycero-3-phosphoethanolamine; Glycerophosphoglycerol; Sn-Glycero-3-phospho-1-inositol; Glycerophosphoserine; D-Galactose; Beta D-Galactose; D Galactarate; D-Galactarate; Reduced glutathione; D-Gluconate; D-Glucuronate; Glycerol 3-phosphate; Glycine betaine; Glycerol 2-phosphate; Glycolate; Glycerol; Guanosine; Hydrogen peroxide; Guanine; Hydrogen sulfide; 3-hydroxycinnamic acid; L-Histidine; L-Homoserine; 4-Hydroxyphenylacetate; Hypoxanthine; Hexanoate (n-C6:0); Taurine; Isobutyrate; L-Isoleucine; Indole; Myo-Inositol; KDO(2)-lipid IV(A); Lactose; L-alanine-D-glutamate; L-alanine-L-glutamate; L-Lactate; Maltoheptaose; D-Mannose; Melibiose; Molybdate; Nitrous oxide; Nicotinate; NMN; Nitrite; Nitrate.
Boundary reactions, extracellular space, both ways: Nitric oxide; Uridine; Undecaprenyl diphosphate galactose-rhamnose-mannose-abequose-acetyl; Octanoate (n-C8:0); Phenylacetaldehyde; Propionate (n-C3:0); 1-Propanol; L-Prolinylglycine; Putrescine; Pyruvate; Quinate; Sulfate; Urate; L-Tyrosine; L-Valine; Spermidine; Thiocyanate; Urea; Sulfite; Sulfur; Sucrose; D-tartrate; Tetrathionate; Thymidine; Trimethylamine; Trimethylamine N-oxide; Toluene; Trehalose; Thiosulfate; Tetradecenoate (n-C14:1); Tyramine; Xanthine; Xanthosine; L-Xylulose.
Boundary reactions, cytosol, leaves the system: 2-Octaprenyl-6-hydroxyphenol; P-Cresol; 4-Hydroxy-benzyl alcohol; 5'-deoxyribose; Bis-molybdopterin guanine dinucleotide; Heme O; Lipoate (protein bound); Siroheme.